Protein translocation > plasmodesmata intercellular trafficking > regulatory protein (MPB2C)
Beta vulgaris, MapMan bin assignment (PLAZA 5.0)

Identifier: 23.6.2
Parent bin: Protein translocation > plasmodesmata intercellular trafficking

Genes assigned to this bin (1):
- EL10Ac5g11189
